3-deoxy-D-manno-octulosonate biosynthesis in Aquimixticola soesokkakensis

Class: Carbohydrate biosynthesis. Proteins placed by automatic annotation (unreviewed entries).

Sub-pathway: 3-deoxy-D-manno-octulosonate from D-ribulose 5-phosphate
Step 2 of 3: 3-deoxy-8-phosphooctulonate synthase (EC 2.5.1.55). Genes: kdsA (AQS8620_02763, A0A1Y5TFU4)
  D-arabinose 5-phosphate + phosphoenolpyruvate + H2O = 3-deoxy-alpha-D-manno-2-octulosonate-8-phosphate + phosphate [RHEA:14053]
